beta-Alanine metabolism - Vibrio sp. EJY3
KEGG pathway vej00410
Organism: Vibrio sp. EJY3 (Prokaryotes > Bacteria > other Gammaproteobacteria > Vibrio)
Derived from the reference map by orthology, which does not show that the pathway is active here.
Class: Metabolism > Metabolism of other amino acids

[Reactions]
- Propenoyl-CoA <=> 3-Hydroxypropionyl-CoA. 3-Hydroxypropionyl-CoA <=> Propenoyl-CoA + H2O (R03045, EC 4.2.1.17). Catalysed by 3-hydroxyacyl-CoA dehydrogenase / enoyl-CoA hydratase / 3-hydroxybutyryl-CoA epimerase: fadJ (VEJY3_11375); 3-hydroxyacyl-CoA dehydrogenase / enoyl-CoA hydratase / 3-hydroxybutyryl-CoA epimerase / enoyl-CoA isomerase: fadB (VEJY3_00140).
- 3-Oxopropanoate => Acetyl-CoA. 3-Oxopropanoate + CoA + NAD+ <=> Acetyl-CoA + CO2 + NADH + H+ (R00705, EC 1.2.1.18, 1.2.1.27). Catalysed by malonate-semialdehyde dehydrogenase (acetylating) / methylmalonate-semialdehyde dehydrogenase: VEJY3_08560, VEJY3_18556, VEJY3_20611, VEJY3_23906.
- 3-Oxopropanoate => Acetyl-CoA. 3-Oxopropanoate + CoA + NADP+ <=> Acetyl-CoA + CO2 + NADPH + H+ (R00706, EC 1.2.1.18). Catalysed by malonate-semialdehyde dehydrogenase (acetylating) / methylmalonate-semialdehyde dehydrogenase: VEJY3_08560, VEJY3_18556, VEJY3_20611, VEJY3_23906.
- 3-Oxopropanoate <=> beta-Alanine. L-Alanine + 3-Oxopropanoate <=> Pyruvate + beta-Alanine (R00907, EC 2.6.1.18). Catalysed by beta-alanine--pyruvate transaminase: VEJY3_23911.
- beta-Alanine <=> 3-Oxopropanoate. beta-Alanine + 2-Oxoglutarate <=> 3-Oxopropanoate + L-Glutamate (R00908, EC 2.6.1.19). Catalysed by 4-aminobutyrate aminotransferase / (S)-3-amino-2-methylpropionate transaminase / 5-aminovalerate transaminase: VEJY3_08260, VEJY3_21556, VEJY3_22281.
- beta-Alanine => Pantothenate. ATP + (R)-Pantoate + beta-Alanine <=> AMP + Diphosphate + Pantothenate (R02473, EC 6.3.2.1). Catalysed by pantoate--beta-alanine ligase: panC (VEJY3_12960).
- 3-Ureidopropionate <=> beta-Alanine. 3-Ureidopropionate + H2O <=> beta-Alanine + CO2 + Ammonia (R00905, EC 3.5.1.6). Catalysed by beta-ureidopropionase / N-carbamoyl-L-amino-acid hydrolase: VEJY3_20961.
- 3-Aminopropanal => beta-Alanine. 3-Aminopropanal + NAD+ + H2O <=> beta-Alanine + NADH + H+ (R00904, EC 1.2.1.3). Catalysed by aldehyde dehydrogenase (NAD+): VEJY3_09310, VEJY3_23211.
- 4-Aminobutyraldehyde => 4-Aminobutanoate. 4-Aminobutyraldehyde + NAD+ + H2O <=> 4-Aminobutanoate + NADH + H+ (R02549, EC 1.2.1.3). Catalysed by aldehyde dehydrogenase (NAD+): VEJY3_09310, VEJY3_23211.
